Chromatin organisation > post-translational histone modification > histone deacetylation > HD1 histone deacetylase family > class-I histone deacetylase activities > HDA9-PWR deacetylation complex > component HOS15
Actinidia chinensis, MapMan bin assignment (PLAZA 5.0)

Identifier: 12.3.2.1.1.1.3
Parent bin: Chromatin organisation > post-translational histone modification > histone deacetylation > HD1 histone deacetylase family > class-I histone deacetylase activities > HDA9-PWR deacetylation complex

Genes assigned to this bin (5):
Actinidia03814, Actinidia21249, Actinidia08243, Actinidia03813, Actinidia22667
